RNA processing > pre-mRNA splicing > spliceosome-associated non-snRNP factor activities > splicing factor (RSZ21/22)
Oryza brachyantha, MapMan bin assignment (PLAZA 5.0)

Identifier: 16.2.6.4
Parent bin: RNA processing > pre-mRNA splicing > spliceosome-associated non-snRNP factor activities

Genes assigned to this bin (3):
- LOC102702013 (serine/arginine-rich splicing factor RSZ21A)
- LOC102718804 (serine/arginine-rich splicing factor RSZ21)
- LOC102702819 (serine/arginine-rich splicing factor RSZ23)
